A KEGG organism pathway
Organism: Apilactobacillus kunkeei (Prokaryotes > Bacteria > Bacilli > Apilactobacillus)
Projected from a reference pathway through KEGG orthologs, so not all of it need apply to this organism.

Reaction sequence 1:
1. beta-D-Glucose 6-phosphate => D-Glucono-1,5-lactone 6-phosphate. beta-D-Glucose 6-phosphate + NADP+ <=> D-Glucono-1,5-lactone 6-phosphate + NADPH + H+ (R02736, EC 1.1.1.363, 1.1.1.49). Catalysed by glucose-6-phosphate 1-dehydrogenase: APS55_02325. Alternatively: beta-D-Glucose 6-phosphate + NAD+ <=> D-Glucono-1,5-lactone 6-phosphate + NADH + H+ (R10907, EC 1.1.1.363). Catalysed by glucose-6-phosphate 1-dehydrogenase: APS55_02325.
2. D-Glucono-1,5-lactone 6-phosphate => 6-Phospho-D-gluconate. D-Glucono-1,5-lactone 6-phosphate + H2O <=> 6-Phospho-D-gluconate (R02035, EC 3.1.1.31). Catalysed by 6-phosphogluconolactonase: APS55_04385.
3. 6-Phospho-D-gluconate => D-Ribulose 5-phosphate. 6-Phospho-D-gluconate + NADP+ <=> D-Ribulose 5-phosphate + CO2 + NADPH + H+ (R01528, EC 1.1.1.44). Catalysed by 6-phosphogluconate dehydrogenase: APS55_02330. Alternatively: 6-Phospho-D-gluconate + NAD+ <=> D-Ribulose 5-phosphate + CO2 + NADH + H+ (R10221, EC 1.1.1.343). Catalysed by 6-phosphogluconate dehydrogenase: APS55_02330.

Reaction sequence 2 (genes listed for only part of it):
1. beta-D-Glucose 6-phosphate => D-Glucono-1,5-lactone 6-phosphate. Reaction R02736 (APS55_02325), as in step 1 of reaction sequence 1. Alternatively: Reaction R10907 (APS55_02325), as in step 1 of reaction sequence 1.
2. D-Glucono-1,5-lactone 6-phosphate => 6-Phospho-D-gluconate. Reaction R02035 (APS55_04385), as in step 2 of reaction sequence 1.
3. 6-Phospho-D-gluconate => D-Ribulose 5-phosphate. Reaction R01528 (APS55_02330), as in step 3 of reaction sequence 1. Alternatively: Reaction R10221 (APS55_02330), as in step 3 of reaction sequence 1.
4. D-Ribulose 5-phosphate <=> D-Xylulose 5-phosphate (R01529, EC 5.1.3.1). Catalysed by ribulose-phosphate 3-epimerase: APS55_06525.
5. From the product of step 3: D-Ribulose 5-phosphate <=> D-Ribose 5-phosphate. D-Ribose 5-phosphate <=> D-Ribulose 5-phosphate (R01056, EC 5.3.1.6). Catalysed by ribose 5-phosphate isomerase A: APS55_01050.
6. D-Ribose 5-phosphate + D-Xylulose 5-phosphate <=> Sedoheptulose 7-phosphate + D-Glyceraldehyde 3-phosphate. Reaction R01641. No gene is listed for this step.
7. Sedoheptulose 7-phosphate + D-Glyceraldehyde 3-phosphate <=> D-Erythrose 4-phosphate + D-Fructose 6-phosphate. Reaction R08575. No gene is listed for this step.
8. D-Erythrose 4-phosphate + D-Xylulose 5-phosphate <=> D-Fructose 6-phosphate + D-Glyceraldehyde 3-phosphate. Reaction R01067. No gene is listed for this step.
9. D-Fructose 6-phosphate <=> alpha-D-Glucose 6-phosphate. alpha-D-Glucose 6-phosphate <=> D-Fructose 6-phosphate (R13199, EC 5.3.1.9). Catalysed by glucose-6-phosphate isomerase: pgi (APS55_02125).
10. alpha-D-Glucose 6-phosphate <=> beta-D-Glucose 6-phosphate (R02739, EC 5.3.1.9). Catalysed by glucose-6-phosphate isomerase: pgi.

Further reactions:
D-Ribose 5-phosphate <=> 5-Phospho-alpha-D-ribose 1-diphosphate. ATP + D-Ribose 5-phosphate <=> AMP + 5-Phospho-alpha-D-ribose 1-diphosphate (R01049, EC 2.7.6.1). Catalysed by ribose-phosphate pyrophosphokinase: APS55_05600, APS55_01325.
D-Xylulose 5-phosphate => D-Glyceraldehyde 3-phosphate. D-Xylulose 5-phosphate + Orthophosphate <=> Acetyl phosphate + D-Glyceraldehyde 3-phosphate + H2O (R01621, EC 4.1.2.9). Catalysed by xylulose-5-phosphate/fructose-6-phosphate phosphoketolase: APS55_01910.
alpha-D-Glucose 6-phosphate <=> beta-D-Fructose 6-phosphate (R02740, EC 5.3.1.9). Catalysed by glucose-6-phosphate isomerase: pgi.
D-Gluconic acid => 6-Phospho-D-gluconate. ATP + D-Gluconic acid <=> ADP + 6-Phospho-D-gluconate (R01737, EC 2.7.1.12). Catalysed by gluconokinase: APS55_05130.
alpha-D-Ribose 1-phosphate <=> D-Ribose 5-phosphate (R01057, EC 5.4.2.2, 5.4.2.7). Catalysed by phosphoglucomutase: APS55_03985; phosphopentomutase: APS55_01565.
beta-D-Glucose <=> D-Glucono-1,5-lactone. beta-D-Glucose + NAD+ <=> D-Glucono-1,5-lactone + NADH + H+ (R01520, EC 1.1.1.47). Catalysed by glucose 1-dehydrogenase: APS55_00615.
beta-D-Glucose <=> D-Glucono-1,5-lactone. beta-D-Glucose + NADP+ <=> D-Glucono-1,5-lactone + NADPH + H+ (R01521, EC 1.1.1.47). Catalysed by glucose 1-dehydrogenase: APS55_00615.
2-Deoxy-D-ribose 1-phosphate <=> 2-Deoxy-D-ribose 5-phosphate (R02749, EC 5.4.2.7). Catalysed by phosphopentomutase: APS55_01565.

Name of this pathway: Pentose phosphate pathway - Apilactobacillus kunkeei
KEGG pathway lku00030
Class: Metabolism > Carbohydrate metabolism

Modules complete in this genome:
PRPP biosynthesis, ribose-5P => PRPP (M00005)
Pentose phosphate pathway, oxidative phase, glucose-6P => ribulose-5P (M00006)
